Nucleotide Salvage Pathway in Deinococcus indicus DR1
Subsystem of EMBL GEMs Deinococcus indicus DR1, a genome-scale metabolic model of Deinococcus indicus DR1. It holds 114 reactions and 74 genes.
The model file names no subsystems; reactions are grouped by the subsystem or pathway that their identifiers have in BiGG, VMH, KEGG or MetaCyc, so a group may be only a fragment of its pathway.

1. 2',3'-cyclic-nucleotide phosphodiesterase (UMP) (periplasm), EC 3.1.4.16
   2',3'-Cyclic UMP + H2O -> 3'-UMP + H+  (periplasm)
   Genes: WP_088249075.1

2. 3'-nucleotidase (UMP) (periplasm), EC 3.1.3.6
   3'-UMP + H2O -> Phosphate + Uridine  (periplasm)
   Genes: WP_088249075.1

3. 2',3'-cyclic-nucleotide phosphodiesterase (CMP) (periplasm), EC 3.1.4.16
   2',3'-Cyclic CMP + H2O -> 3'-cmp + H+  (periplasm)
   Genes: WP_088249075.1

4. 3'-nucleotidase (CMP) (periplasm), EC 3.1.3.6
   3'-cmp + H2O -> Cytidine + Phosphate  (periplasm)
   Genes: WP_088249075.1

5. 2',3'-cyclic-nucleotide phosphodiesterase (AMP) (periplasm), EC 3.1.4.16
   2',3'-Cyclic AMP + H2O -> 3'-AMP + H+  (periplasm)
   Genes: WP_088249075.1

6. 3'-nucleotidase (AMP) (periplasm), EC 3.1.3.6
   3'-AMP + H2O -> Adenosine + Phosphate  (periplasm)
   Genes: WP_088249075.1

7. 2',3'-cyclic-nucleotide phosphodiesterase (GMP) (periplasm), EC 3.1.4.16
   2',3'-Cyclic GMP + H2O -> 3'-GMP + H+  (periplasm)
   Genes: WP_088249075.1

8. 3'-nucleotidase (GMP) (periplasm), EC 3.1.3.6
   3'-GMP + H2O -> Guanosine + Phosphate  (periplasm)
   Genes: WP_088249075.1

9. Adenylate kinase, EC 2.7.4.3
   AMP + ATP <-> 2 ADP  (cytosol)
   Genes: WP_088249595.1

10. Adentylate kinase (GTP), EC 2.7.4.4
   AMP + GTP <-> ADP + GDP  (cytosol)
   Genes: WP_088249595.1

11. Adenylate cyclase, EC 4.6.1.1
   ATP -> CAMP + Diphosphate  (cytosol)
   Genes: WP_088248527.1 or WP_088248689.1 or WP_088248794.1

12. 3',5'-cyclic-nucleotide phosphodiesterase, EC 3.1.4.53
   CAMP + H2O -> AMP + H+  (cytosol)
   Genes: WP_088248072.1 or WP_088250435.1

13. ADPribose diphosphatase, EC 3.6.1.13
   ADPribose + H2O -> AMP + 2 H+ + Alpha-D-Ribose 5-phosphate  (cytosol)
   Genes: WP_078300475.1 or WP_088248807.1 or WP_088250009.1

14. Ap4A synthetase, EC 2.7.7
   2 ATP + H+ -> P1,P4-Bis(5'-adenosyl) tetraphosphate + Diphosphate  (cytosol)
   Genes: WP_088248237.1

15. Ap4A hydrolase, EC 3.6.1.41
   P1,P4-Bis(5'-adenosyl) tetraphosphate + H2O -> 2 ADP + 2 H+  (cytosol)
   Genes: WP_088247430.1 or WP_088249239.1 or WP_088250523.1

16. ATP amine hydrolysis (spontaneous), EC 3.5.4.18
   ATP + H+ + H2O -> ITP + Ammonium  (cytosol)
   Genes: none (spontaneous)

17. Adentylate kinase (ITP)
   AMP + ITP <-> ADP + IDP  (cytosol)
   Genes: WP_088249595.1

18. Nucleoside-triphosphatase (ITP), EC 3.6.1.5
   H2O + ITP -> H+ + IDP + Phosphate  (cytosol)
   Genes: WP_088247539.1 or WP_088249382.1

19. Nucleoside triphosphate pyrophosphorylase (itp), EC 3.6.1.8
   H2O + ITP -> H+ + IMP + Diphosphate  (cytosol)
   Genes: WP_088246987.1 or WP_088249681.1

20. Cytosine deaminase, EC 3.5.4.1
   Cytosine + H+ + H2O -> Ammonium + Uracil  (cytosol)
   Genes: WP_088249747.1

21. Deoxyuridine phosphorylase, EC 2.4.2.4
   Deoxyuridine + Phosphate <-> 2-Deoxy-D-ribose 1-phosphate + Uracil  (cytosol)
   Genes: WP_088247795.1 or WP_088249659.1 or WP_088250120.1

22. Purine-nucleoside phosphorylase (Deoxyadenosine), EC 2.4.2.1
   Deoxyadenosine + Phosphate <-> 2-Deoxy-D-ribose 1-phosphate + Adenine  (cytosol)
   Genes: WP_088247795.1 or WP_088249659.1

23. Purine-nucleoside phosphorylase (Deoxyguanosine), EC 2.4.2.4
   Deoxyguanosine + Phosphate <-> 2-Deoxy-D-ribose 1-phosphate + Guanine  (cytosol)
   Genes: WP_088247795.1 or WP_088249659.1

24. Purine-nucleoside phosphorylase (Deoxyinosine), EC 2.4.2.4
   Deoxyinosine + Phosphate <-> 2-Deoxy-D-ribose 1-phosphate + Hypoxanthine  (cytosol)
   Genes: WP_088247795.1 or WP_088249659.1

25. Thymidine phosphorylase, EC 2.4.2.4
   Phosphate + Thymidine <-> 2-Deoxy-D-ribose 1-phosphate + Thymine  (cytosol)
   Genes: WP_088250120.1

26. Hypoxanthine dehydrogenase, EC 1.17.1.4
   H2O + Hypoxanthine + NAD+ -> H+ + NADH + Xanthine  (cytosol)
   Genes: WP_088246993.1 or WP_088247310.1 or (WP_088247998.1 and WP_088247999.1)

27. Purine-nucleoside phosphorylase (Xanthosine), EC 2.4.2.1
   Phosphate + Xanthosine <-> Alpha-D-Ribose 1-phosphate + Xanthine  (cytosol)
   Genes: WP_088247795.1

28. Purine-nucleoside phosphorylase (Adenosine), EC 2.4.2.1
   Adenosine + Phosphate <-> Adenine + Alpha-D-Ribose 1-phosphate  (cytosol)
   Genes: WP_088247795.1 or WP_088249659.1

29. Adenine deaminase, EC 3.5.4.2
   Adenine + H+ + H2O -> Hypoxanthine + Ammonium  (cytosol)
   Genes: WP_088247002.1

30. Hypoxanthine phosphoribosyltransferase (Hypoxanthine), EC 2.4.2.8
   Hypoxanthine + 5-Phospho-alpha-D-ribose 1-diphosphate -> IMP + Diphosphate  (cytosol)
   Genes: WP_088249088.1

31. Purine-nucleoside phosphorylase (Inosine), EC 2.4.2.15
   Inosine + Phosphate <-> Hypoxanthine + Alpha-D-Ribose 1-phosphate  (cytosol)
   Genes: WP_088247795.1 or WP_088249659.1

32. Purine-nucleoside phosphorylase (Guanosine), EC 2.4.2.15
   Guanosine + Phosphate <-> Guanine + Alpha-D-Ribose 1-phosphate  (cytosol)
   Genes: WP_088247795.1 or WP_088249659.1

33. Guanine deaminase, EC 3.5.4.3
   Guanine + H+ + H2O -> Ammonium + Xanthine  (cytosol)
   Genes: WP_088247996.1

34. Xanthine dehydrogenase, EC 1.17.1.4
   H2O + NAD+ + Xanthine -> H+ + NADH + Urate  (cytosol)
   Genes: WP_088246993.1 or WP_088247310.1 or (WP_088247998.1 and WP_088247999.1)

35. Xanthine phosphoribosyltransferase, EC 2.4.2.8
   5-Phospho-alpha-D-ribose 1-diphosphate + Xanthine -> Diphosphate + Xanthosine 5'-phosphate  (cytosol)
   Genes: WP_088247021.1

36. 5'-nucleotidase (XMP), EC 3.1.3.5
   H2O + Xanthosine 5'-phosphate -> Phosphate + Xanthosine  (cytosol)
   Genes: WP_088249075.1

37. Xanthosine hydrolase, EC 3.2.2.1
   H2O + Xanthosine -> D-Ribose + Xanthine  (cytosol)
   Genes: WP_088247435.1

38. Guanine phosphoribosyltransferase, EC 2.4.2.8
   Guanine + 5-Phospho-alpha-D-ribose 1-diphosphate -> GMP + Diphosphate  (cytosol)
   Genes: WP_088249059.1 or WP_088249088.1

39. Guanylate kinase (GMP:ATP), EC 2.7.4.8
   ATP + GMP <-> ADP + GDP  (cytosol)
   Genes: WP_088246824.1

40. 5'-nucleotidase (GMP), EC 3.1.3.5
   GMP + H2O -> Guanosine + Phosphate  (cytosol)
   Genes: WP_088249075.1

41. Pyrimidine-nucleoside phosphorylase (uracil), EC 2.4.2.3
   Phosphate + Uridine <-> Alpha-D-Ribose 1-phosphate + Uracil  (cytosol)
   Genes: WP_088250120.1

42. Uracil phosphoribosyltransferase, EC 2.4.2.9
   5-Phospho-alpha-D-ribose 1-diphosphate + Uracil -> Diphosphate + UMP  (cytosol)
   Genes: WP_088247031.1 or WP_088247550.1

43. 5'-nucleotidase (UMP), EC 3.1.3.5
   H2O + UMP -> Phosphate + Uridine  (cytosol)
   Genes: WP_088249075.1 or WP_088250096.1

44. Uridine kinase  ATPUridine, EC 2.7.1.48
   ATP + Uridine -> ADP + H+ + UMP  (cytosol)
   Genes: WP_088250165.1

45. UMP kinase, EC 2.7.4.4
   ATP + UMP <-> ADP + UDP  (cytosol)
   Genes: WP_088247384.1 or WP_088249858.1 or WP_088250222.1

46. Uridine kinase (GTP:Uridine), EC 2.7.1.48
   GTP + Uridine -> GDP + H+ + UMP  (cytosol)
   Genes: WP_088250165.1

47. Adenine phosphoribosyltransferase, EC 2.4.2.8
   Adenine + 5-Phospho-alpha-D-ribose 1-diphosphate -> AMP + Diphosphate  (cytosol)
   Genes: WP_088249059.1

48. Cytidylate kinase (CMP), EC 2.7.4.25
   ATP + CMP <-> ADP + CDP  (cytosol)
   Genes: WP_088247384.1 or WP_088250222.1

49. Nucleoside-diphosphate kinase (ATP:CDP), EC 2.7.4.6
   ATP + CDP <-> ADP + CTP  (cytosol)
   Genes: WP_055362801.1

50. Nucleoside-triphosphatase (CTP), EC 3.6.1.5
   CTP + H2O -> CDP + H+ + Phosphate  (cytosol)
   Genes: WP_088249382.1

51. Ribonucleoside-diphosphate reductase (CDP), EC 1.17.4.1
   CDP + Reduced thioredoxin -> DCDP + H2O + Oxidized thioredoxin  (cytosol)
   Genes: WP_088246747.1 or WP_088247159.1 or WP_088247286.1 or (WP_088249154.1 and WP_088249155.1 and WP_088249156.1)

52. Cytidylate kinase (dCMP), EC 2.7.4.25
   ATP + DCMP <-> ADP + DCDP  (cytosol)
   Genes: WP_088250222.1

53. Nucleoside-diphosphate kinase (ATP:dCDP), EC 2.7.4.6
   ATP + DCDP <-> ADP + DCTP  (cytosol)
   Genes: WP_055362801.1

54. Nucleoside triphosphate pyrophosphorylase (dctp), EC 3.6.1.65
   DCTP + H2O -> DCMP + H+ + Diphosphate  (cytosol)
   Genes: WP_088247107.1 or WP_088247108.1 or WP_088249681.1

55. 5'-nucleotidase (dCMP), EC 3.1.3.89
   DCMP + H2O -> Deoxycytidine + Phosphate  (cytosol)
   Genes: WP_088249075.1

56. Deoxycytidine deaminase, EC 3.5.4.5
   Deoxycytidine + H+ + H2O -> Deoxyuridine + Ammonium  (cytosol)
   Genes: WP_088247464.1

57. Deoxyuridine kinase (ATP:Deoxyuridine), EC 2.7.1.21
   ATP + Deoxyuridine -> ADP + DUMP + H+  (cytosol)
   Genes: WP_088247294.1

58. 5'-nucleotidase (dUMP), EC 3.1.3.89
   DUMP + H2O -> Deoxyuridine + Phosphate  (cytosol)
   Genes: WP_088249075.1 or WP_088250096.1

59. Thymidylate synthase, EC 2.1.1.45
   DUMP + 5,10-Methylenetetrahydrofolate -> 7,8-Dihydrofolate + DTMP  (cytosol)
   Genes: WP_088247675.1 or WP_088248990.1

60. DTMP kinase, EC 2.7.4.9
   ATP + DTMP <-> ADP + DTDP  (cytosol)
   Genes: WP_088249959.1

61. Nucleoside-diphosphate kinase (ATP:dTDP), EC 2.7.4.6
   ATP + DTDP <-> ADP + DTTP  (cytosol)
   Genes: WP_055362801.1

62. Nucleoside triphosphate pyrophosphorylase (dttp), EC 3.6.1.19
   DTTP + H2O -> DTMP + H+ + Diphosphate  (cytosol)
   Genes: WP_088249681.1

63. 5'-nucleotidase (dTMP), EC 3.1.3.89
   DTMP + H2O -> Phosphate + Thymidine  (cytosol)
   Genes: WP_088249075.1 or WP_088250096.1

64. Thymidine kinase (ATP:thymidine), EC 2.7.1.21
   ATP + Thymidine -> ADP + DTMP + H+  (cytosol)
   Genes: WP_088247294.1

65. Uridylate kinase (dUMP), EC 2.7.4.9
   ATP + DUMP <-> ADP + DUDP  (cytosol)
   Genes: WP_088249858.1 or WP_088250222.1

66. Nucleoside-diphosphate kinase (ATP:dUDP), EC 2.7.4.6
   ATP + DUDP <-> ADP + DUTP  (cytosol)
   Genes: WP_055362801.1

67. Nucleoside triphosphate pyrophosphorylase (ctp), EC 3.6.1.8
   CTP + H2O -> CMP + H+ + Diphosphate  (cytosol)
   Genes: WP_088247107.1 or WP_088247108.1 or WP_088249681.1

68. Diguanylate cyclase
   2 GTP -> 2 Diphosphate + Cyclic diguanosine monophosphate  (cytosol)
   Genes: WP_088246603.1 or WP_088246821.1 or WP_088247003.1 or WP_088248057.1 or WP_088248196.1 or WP_088248272.1 or WP_088248480.1 or WP_088248543.1 or WP_088249414.1 or WP_088250301.1 or WP_088250433.1 or WP_088250440.1 or WP_088250453.1

69. GTP diphosphohydrolase, EC 3.6.1.5
   GTP + 2 H2O -> GMP + 2 H+ + 2 Phosphate  (cytosol)
   Genes: WP_088249031.1

70. GTP amine hydrolysis (spontaneous)
   GTP + H+ + H2O -> Ammonium + XTP  (cytosol)
   Genes: none (spontaneous)

71. Nucleoside triphosphate pyrophosphorylase (xtp), EC 3.6.1.66
   H2O + XTP -> H+ + Diphosphate + Xanthosine 5'-phosphate  (cytosol)
   Genes: WP_088246987.1

72. Guanylate cyclase, EC 4.6.1.2
   GTP -> 3',5'-Cyclic GMP + Diphosphate  (cytosol)
   Genes: WP_088248527.1

73. 3',5'-cyclic-nucleotide phosphodiesterase, EC 3.1.4.35
   3',5'-Cyclic GMP + H2O -> GMP + H+  (cytosol)
   Genes: WP_088250435.1

74. Inosine hydrolase, EC 3.2.2.8
   H2O + Inosine -> Hypoxanthine + D-Ribose  (cytosol)
   Genes: WP_088247435.1

75. Linear diguanylate phosphodiesterase
   H2O + 5-Phosphoguanylyl(3->5)guanosine -> 2 GMP + H+  (cytosol)

76. Nucleoside-diphosphate kinase (ATP:GDP), EC 2.7.4.6
   ATP + GDP <-> ADP + GTP  (cytosol)
   Genes: WP_055362801.1

77. Nucleoside-diphosphate kinase (ATP:UDP), EC 2.7.4.6
   ATP + UDP <-> ADP + UTP  (cytosol)
   Genes: WP_055362801.1

78. Nucleoside triphosphate pyrophosphorylase (utp), EC 3.6.1.8
   H2O + UTP -> H+ + Diphosphate + UMP  (cytosol)
   Genes: WP_088249681.1

79. Nicotinate-nucleotide adenylyltransferase, EC 2.7.7.18
   ATP + H+ + Nicotinate D-ribonucleotide <-> Deamino-NAD+ + Diphosphate  (cytosol)
   Genes: WP_088248669.1

80. 5'-nucleotidase (XMP), EC 3.1.3.5
   H2O + Xanthosine 5'-phosphate -> Phosphate + Xanthosine  (periplasm)
   Genes: WP_088247198.1

81. 5'-nucleotidase (IMP), EC 3.1.3.5
   H2O + IMP -> Inosine + Phosphate  (periplasm)
   Genes: WP_088247198.1

82. 5'-nucleotidase (UMP), EC 3.1.3.5
   H2O + UMP -> Phosphate + Uridine  (periplasm)
   Genes: WP_088247198.1

83. 5'-nucleotidase (dCMP), EC 3.1.3.89
   DCMP + H2O -> Deoxycytidine + Phosphate  (periplasm)
   Genes: WP_088247198.1

84. 5'-nucleotidase (CMP), EC 3.1.3.91
   CMP + H2O -> Cytidine + Phosphate  (cytosol)
   Genes: WP_088249075.1

85. Cytidine deaminase, EC 3.5.4.5
   Cytidine + H+ + H2O -> Ammonium + Uridine  (cytosol)
   Genes: WP_088247464.1

86. ATP:cytidine 5'-phosphotransferase, EC 2.7.1.48
   ATP + Cytidine -> ADP + CMP + H+  (cytosol)
   Genes: WP_088250165.1

87. Cytidine kinase (GTP), EC 2.7.1.48
   Cytidine + GTP -> CMP + GDP + H+  (cytosol)
   Genes: WP_088250165.1

88. 5'-nucleotidase (CMP), EC 3.1.3.91
   CMP + H2O -> Cytidine + Phosphate  (periplasm)
   Genes: WP_088247198.1

89. 5'-nucleotidase (dTMP), EC 3.1.3.89
   DTMP + H2O -> Phosphate + Thymidine  (periplasm)
   Genes: WP_088247198.1

90. 5'-nucleotidase (dAMP), EC 3.1.3.89
   DAMP + H2O -> Deoxyadenosine + Phosphate  (periplasm)
   Genes: WP_088247198.1

91. 5'-nucleotidase (AMP), EC 3.1.3.5
   AMP + H2O -> Adenosine + Phosphate  (cytosol)
   Genes: WP_088249075.1

92. Adenosine kinase, EC 2.7.1.74
   Adenosine + ATP -> ADP + AMP + H+  (cytosol)
   Genes: WP_088248926.1 or WP_088249595.1

93. 5'-nucleotidase (AMP), EC 3.1.3.5
   AMP + H2O -> Adenosine + Phosphate  (periplasm)
   Genes: WP_088247198.1

94. 5'-nucleotidase (dGMP), EC 3.1.3.89
   DGMP + H2O -> Deoxyguanosine + Phosphate  (periplasm)
   Genes: WP_088247198.1

95. 5'-nucleotidase (GMP), EC 3.1.3.5
   GMP + H2O -> Guanosine + Phosphate  (periplasm)
   Genes: WP_088247198.1

96. Nucleoside-triphosphatase (GTP), EC 3.6.5.6
   GTP + H2O -> GDP + H+ + Phosphate  (cytosol)
   Genes: WP_088249382.1

97. Nucleoside triphosphate pyrophosphorylase (gtp), EC 3.6.1.8
   GTP + H2O -> GMP + H+ + Diphosphate  (cytosol)
   Genes: WP_088248227.1 or WP_088249681.1

98. Nucleoside triphosphate pyrophosphorylase (atp), EC 3.6.1.8
   ATP + H2O -> AMP + H+ + Diphosphate  (cytosol)
   Genes: WP_088249681.1

99. Ribonucleoside-diphosphate reductase (ADP), EC 1.17.4.1
   ADP + Reduced thioredoxin -> DADP + H2O + Oxidized thioredoxin  (cytosol)
   Genes: WP_088246747.1 or WP_088247159.1 or WP_088247286.1 or (WP_088249154.1 and WP_088249155.1 and WP_088249156.1)

100. Deoxyadenylate kinase, EC 2.7.4.3
   ATP + DAMP <-> ADP + DADP  (cytosol)
   Genes: WP_088247213.1 or WP_088249595.1

101. Nucleoside-diphosphate kinase (ATP:dADP), EC 2.7.4.6
   ATP + DADP <-> ADP + DATP  (cytosol)
   Genes: WP_055362801.1

102. DATP amine hydrolysis (spontaneous)
   DATP + H+ + H2O -> DITP + Ammonium  (cytosol)
   Genes: none (spontaneous)

103. Nucleoside-triphosphatase (dITP)
   DITP + H2O -> DIDP + H+ + Phosphate  (cytosol)
   Genes: WP_088247539.1

104. Nucleoside triphosphate pyrophosphorylase (ditp), EC 3.6.1.66
   DITP + H2O -> DIMP + H+ + Diphosphate  (cytosol)
   Genes: WP_088246987.1 or WP_088249681.1

105. 5'-nucleotidase (dIMP)
   DIMP + H2O -> Deoxyinosine + Phosphate  (cytosol)

106. Nucleoside triphosphate pyrophosphorylase (datp), EC 3.6.1.19
   DATP + H2O -> DAMP + H+ + Diphosphate  (cytosol)
   Genes: WP_088249681.1

107. 5'-nucleotidase (dAMP), EC 3.1.3.89
   DAMP + H2O -> Deoxyadenosine + Phosphate  (cytosol)
   Genes: WP_088249075.1

108. Ribonucleoside-diphosphate reductase (GDP), EC 1.17.4.1
   GDP + Reduced thioredoxin -> DGDP + H2O + Oxidized thioredoxin  (cytosol)
   Genes: WP_088246747.1 or WP_088247159.1 or WP_088247286.1 or (WP_088249154.1 and WP_088249155.1 and WP_088249156.1)

109. Deoxyguanylate kinase (dGMP:ATP), EC 2.7.4.8
   ATP + DGMP <-> ADP + DGDP  (cytosol)
   Genes: WP_088246824.1

110. Nucleoside-diphosphate kinase (ATP:dGDP), EC 2.7.4.6
   ATP + DGDP <-> ADP + DGTP  (cytosol)
   Genes: WP_055362801.1

111. Nucleoside triphosphate pyrophosphorylase (dgtp), EC 3.6.1.19
   DGTP + H2O -> DGMP + H+ + Diphosphate  (cytosol)
   Genes: WP_088248227.1 or WP_088249681.1

112. 5'-nucleotidase (dGMP), EC 3.1.3.89
   DGMP + H2O -> Deoxyguanosine + Phosphate  (cytosol)
   Genes: WP_088249075.1

113. Nucleoside triphosphate tripolyhydrolase, EC 3.1.5.1
   DGTP + H2O -> Deoxyguanosine + Inorganic triphosphate  (cytosol)
   Genes: WP_088250008.1

114. Ribonucleoside-diphosphate reductase (UDP), EC 1.17.4.1
   Reduced thioredoxin + UDP -> DUDP + H2O + Oxidized thioredoxin  (cytosol)
   Genes: WP_088246747.1 or WP_088247159.1 or WP_088247286.1 or (WP_088249154.1 and WP_088249155.1 and WP_088249156.1)

Genes: WP_088249075.1, WP_088247002.1, WP_088249595.1, WP_088248527.1, WP_088248689.1, WP_088248794.1, WP_088248926.1, WP_078300475.1, WP_088248807.1, WP_088250009.1, WP_088249059.1, WP_088247430.1, WP_088249239.1, WP_088250523.1, WP_088248237.1, WP_088249747.1, WP_088247464.1, WP_088250165.1, WP_088247384.1, WP_088250222.1, WP_088247213.1, WP_088246824.1, WP_088246603.1, WP_088246821.1, WP_088247003.1, WP_088248057.1, WP_088248196.1, WP_088248272.1, WP_088248480.1, WP_088248543.1, WP_088249414.1, WP_088250301.1, WP_088250433.1, WP_088250440.1, WP_088250453.1, WP_088249959.1, WP_088247294.1, WP_088247795.1, WP_088249659.1, WP_088250120.1, WP_088249031.1, WP_088247996.1, WP_088249088.1, WP_088246993.1, WP_088247310.1, WP_088247998.1, WP_088247999.1, WP_088247435.1, WP_055362801.1, WP_088248669.1, WP_088250096.1, WP_088247198.1, WP_088247539.1, WP_088249382.1, WP_088248227.1, WP_088249681.1, WP_088246987.1, WP_088247107.1, WP_088247108.1, WP_088250008.1, WP_088248072.1, WP_088250435.1, WP_088246747.1, WP_088247159.1, WP_088247286.1, WP_088249154.1, WP_088249155.1, WP_088249156.1, WP_088247675.1, WP_088248990.1, WP_088249858.1, WP_088247031.1, WP_088247550.1, WP_088247021.1